Purine and Pyrimidine Biosynthesis in Lentzea albida DSM 44437
Subsystem of EMBL GEMs Lentzea albida DSM 44437, a genome-scale metabolic model of Lentzea albida DSM 44437. It holds 21 reactions and 28 genes.
The model file names no subsystems; reactions are grouped by the subsystem or pathway that their identifiers have in BiGG, VMH, KEGG or MetaCyc, so a group may be only a fragment of its pathway.

1. Adenylosuccinate synthase, EC 6.3.4.4
   L-Aspartate + GTP + IMP -> N6-(1,2-Dicarboxyethyl)-AMP + GDP + 2 H+ + Phosphate  (cytosol)
   Genes: WP_089918653.1 or WP_089921732.1

2. Adenylsuccinate lyase, EC 4.3.2.2
   N6-(1,2-Dicarboxyethyl)-AMP <-> AMP + Fumarate  (cytosol)
   Genes: WP_089918699.1

3. Adenylosuccinate lyase, EC 4.3.2.2
   (S)-2-[5-Amino-1-(5-phospho-D-ribosyl)imidazole-4-carboxamido]succinate <-> 5-Amino-1-(5-Phospho-D-ribosyl)imidazole-4-carboxamide + Fumarate  (cytosol)
   Genes: WP_089918699.1

4. Phosphoribosylaminoimidazolecarboxamide formyltransferase, EC 2.1.2.3
   10-Formyltetrahydrofolate + 5-Amino-1-(5-Phospho-D-ribosyl)imidazole-4-carboxamide <-> 5-Formamido-1-(5-phospho-D-ribosyl)imidazole-4-carboxamide + 5,6,7,8-Tetrahydrofolate  (cytosol)
   Genes: WP_089915023.1

5. IMP cyclohydrolase, EC 3.5.4.10
   H2O + IMP <-> 5-Formamido-1-(5-phospho-D-ribosyl)imidazole-4-carboxamide  (cytosol)
   Genes: WP_089915023.1

6. Phosphoribosylglycinamide formyltransferase, EC 2.1.2.2
   10-Formyltetrahydrofolate + N1-(5-Phospho-D-ribosyl)glycinamide <-> N2-Formyl-N1-(5-phospho-D-ribosyl)glycinamide + H+ + 5,6,7,8-Tetrahydrofolate  (cytosol)
   Genes: WP_089915024.1

7. Phosphoribosylformylglycinamidine synthase, EC 6.3.5.3
   ATP + N2-Formyl-N1-(5-phospho-D-ribosyl)glycinamide + L-Glutamine + H2O -> ADP + 2-(Formamido)-N1-(5-phospho-D-ribosyl)acetamidine + L-Glutamate + H+ + Phosphate  (cytosol)
   Genes: WP_089918941.1 or (WP_089918710.1 and WP_089918712.1)

8. Phosphoribosylaminoimidazole synthase, EC 6.3.3.1
   ATP + 2-(Formamido)-N1-(5-phospho-D-ribosyl)acetamidine -> ADP + 5-amino-1-(5-phospho-D-ribosyl)imidazole + 2 H+ + Phosphate  (cytosol)
   Genes: WP_089918743.1

9. Aspartate carbamoyltransferase, EC 2.1.3.2
   L-Aspartate + Carbamoyl phosphate -> N-Carbamoyl-L-aspartate + H+ + Phosphate  (cytosol)
   Genes: WP_089912340.1

10. Dihydroorotase, EC 3.5.2.3
   (S)-Dihydroorotate + H2O <-> N-Carbamoyl-L-aspartate + H+  (cytosol)
   Genes: WP_089912337.1 or WP_089923735.1

11. CTP synthase (glutamine), EC 6.3.4.2
   ATP + L-Glutamine + H2O + UTP -> ADP + CTP + L-Glutamate + 2 H+ + Phosphate  (cytosol)
   Genes: WP_089914117.1

12. Dihydoorotic acid dehydrogenase (quinone8)
   (S)-Dihydroorotate + Ubiquinone-8 -> Orotate + Ubiquinol-8  (cytosol)
   Genes: WP_089917328.1

13. Orotate phosphoribosyltransferase, EC 2.4.2.10
   Orotidine 5'-phosphate + Diphosphate <-> Orotate + 5-Phospho-alpha-D-ribose 1-diphosphate  (cytosol)
   Genes: WP_089918588.1

14. Glutamine phosphoribosyldiphosphate amidotransferase, EC 2.4.2.14
   L-Glutamine + H2O + 5-Phospho-alpha-D-ribose 1-diphosphate -> L-Glutamate + Diphosphate + 5-Phospho-beta-D-ribosylamine  (cytosol)
   Genes: WP_089917676.1 or WP_089918742.1

15. Phosphoribosylglycinamide synthase, EC 6.3.4.13
   ATP + Glycine + 5-Phospho-beta-D-ribosylamine <-> ADP + N1-(5-Phospho-D-ribosyl)glycinamide + H+ + Phosphate  (cytosol)
   Genes: WP_089918667.1

16. Dihydroorotic acid (menaquinone-8)
   (S)-Dihydroorotate + Menaquinone 8 -> Menaquinol 8 + Orotate  (cytosol)
   Genes: WP_089917328.1

17. Dihydoorotic acid dehydrogenase  irreversible, EC 1.3.99.11
   (S)-Dihydroorotate + O2 -> Hydrogen peroxide + Orotate  (cytosol)
   Genes: WP_089917328.1

18. IMP dehydrogenase, EC 1.1.1.205
   H2O + IMP + NAD+ -> H+ + NADH + Xanthosine 5'-phosphate  (cytosol)
   Genes: WP_089912727.1 or WP_089920375.1 or WP_089920495.1 or (WP_089909528.1 and WP_089915117.1 and WP_089915120.1)

19. GMP synthase, EC 6.3.5.2
   ATP + L-Glutamine + H2O + Xanthosine 5'-phosphate -> AMP + L-Glutamate + GMP + 2 H+ + Diphosphate  (cytosol)
   Genes: WP_089915092.1 or WP_089921780.1

20. Orotidine-5'-phosphate decarboxylase, EC 4.1.1.23
   H+ + Orotidine 5'-phosphate -> CO2 + UMP  (cytosol)
   Genes: WP_089912326.1

21. Phosphoribosylaminoimidazolesuccinocarboxamide synthase, EC 6.3.2.6
   5-amino-1-(5-phospho-D-ribosyl)imidazole-4-carboxylate + L-Aspartate + ATP -> (S)-2-[5-Amino-1-(5-phospho-D-ribosyl)imidazole-4-carboxamido]succinate + ADP + H+ + Phosphate  (cytosol)
   Genes: WP_089918703.1